One subsystem of AGORA2 Providencia sneebia DSM 19967, a genome-scale metabolic model of Providencia sneebia DSM 19967, version 2.01: 19 reactions and 23 genes.
Reactions are grouped by the subsystem they have in other AGORA2 strains.

reaction | equation | compartment | EC | gene rule | PMID
2-Oxogluterate synthase | Carbon dioxide + Nicotinamide adenine dinucleotide - reduced + Succinyl-CoA => 2-Oxoglutarate + Coenzyme A + Nicotinamide adenine dinucleotide | cytoplasm | 1.2.4.2, 1.8.1.4, 2.3.1.61 | OO7_RS05990 or OO7_RS05995 | -
alcohol dehydrogenase (glycerol) | D-Glyceraldehyde + proton + Nicotinamide adenine dinucleotide - reduced <=> Glycerol + Nicotinamide adenine dinucleotide | cytoplasm | 1.1.1.1 | OO7_RS09755 | -
Malic Enzyme (NADP) | L-malate + Nicotinamide adenine dinucleotide phosphate => Carbon dioxide + Nicotinamide adenine dinucleotide phosphate - reduced + Pyruvate | cytoplasm | 1.1.1.40 | OO7_RS10100 | -
D-Lactate Dehydrogenase | D-lactate + Nicotinamide adenine dinucleotide <=> proton + Nicotinamide adenine dinucleotide - reduced + Pyruvate | cytoplasm | 1.1.1.28 | OO7_RS09020 | -
pyruvate formate lyase | Coenzyme A + Pyruvate => Acetyl-CoA + Formate | cytoplasm | 2.3.1.54 | OO7_RS06695 or OO7_RS12360 or OO7_RS06690 | -
acetaldehyde dehydrogenase (acetylating) | Acetaldehyde + Coenzyme A + Nicotinamide adenine dinucleotide <=> Acetyl-CoA + proton + Nicotinamide adenine dinucleotide - reduced | cytoplasm | 1.2.1.10 | OO7_RS09755 | -
Acetyl-CoA:carbon-dioxide ligase (ADP-forming) | Acetyl-CoA + Carboxybiotin-carboxyl-carrier protein => Holocarboxylase (biotin covalent bound to Lys residue of apoC) + Malonyl-CoA | cytoplasm | 6.4.1.2 | OO7_RS11515 and (OO7_RS09180 or OO7_RS14120) | -
phosphotransacetylase | Acetyl-CoA + hydrogenphosphate <=> Acetyl phosphate + Coenzyme A | cytoplasm | 2.3.1.8 | OO7_RS11470 | -
acetate kinase | Acetate + ATP <=> Acetyl phosphate + ADP | cytoplasm | 2.7.2.1 | OO7_RS11465 | -
acylphosphatase (2) | Acetyl phosphate + Water => Acetate + proton + hydrogenphosphate | cytoplasm | 3.6.1.7 | OO7_RS07035 | -
pyruvate oxidase | Water + Pyruvate + Ubiquinone-8 => Acetate + Carbon dioxide + Ubiquinol-8 | cytoplasm | 1.2.2.2 | OO7_RS02475 | -
pyruvate decarboxylase | proton + Pyruvate => Acetaldehyde + Carbon dioxide | cytoplasm | 4.1.1.1 | OO7_RS05930 | -
phosphoenolpyruvate carboxylase, reversible | proton + Oxaloacetate + hydrogenphosphate <=> Carbon dioxide + Water + Phosphoenolpyruvate | cytoplasm | 4.1.1.31 | OO7_RS00975 | -
Dihydroxyacetone phosphotransferase | glycerone + Phosphoenolpyruvate => Dihydroxyacetone phosphate + Pyruvate | cytoplasm | 2.7.1.121 | OO7_RS13820 or OO7_RS13820 or OO7_RS13820 or OO7_RS03685 or OO7_RS13820 or OO7_RS03690 | -
Methylglyoxal Synthase | Dihydroxyacetone phosphate => methylglyoxal + hydrogenphosphate | cytoplasm | 4.2.3.3 | OO7_RS07020 | -
Lactoylglutathione Lyase | Reduced glutathione + methylglyoxal => (R)-S-lactoylglutathionate(1-) | cytoplasm | 4.4.1.5 | OO7_RS08390 | -
Hydroxyacylglutathione Hydrolase | Water + (R)-S-lactoylglutathionate(1-) => Reduced glutathione + proton + D-lactate | cytoplasm | 3.1.2.6 | OO7_RS14635 | -
D-Lactate dehydrogenase irreversible | 2 Ferricytochrome c + D-lactate => 2 Ferrocytochrome C + 2 proton + Pyruvate | cytoplasm | 1.1.2.4, 1.1.2.5 | OO7_RS09020 | -
D-lactate dehydrogenase | D-lactate + Ubiquinone-8 => Pyruvate + Ubiquinol-8 | cytoplasm | 1.1.2.4 | OO7_RS09020 | -

Genes: OO7_RS09755, OO7_RS11515, OO7_RS09180, OO7_RS14120, OO7_RS11465, OO7_RS07035, OO7_RS05990, OO7_RS05995, OO7_RS13820, OO7_RS03685, OO7_RS03690, OO7_RS09020, OO7_RS14635, OO7_RS08390, OO7_RS10100, OO7_RS07020, OO7_RS06695, OO7_RS12360, OO7_RS06690, OO7_RS02475, OO7_RS00975, OO7_RS11470, OO7_RS05930

Subsystem: Pyruvate metabolism